Exchange and demand reactions in Clostridia bacterium UC5.1-1D10 / [Clostridium] sp. CAG:505 / Firmicutes bacterium CAG:466 (metagenomic species pangenome msp_0204)
Subsystem of Gut microbiome atlas model msp_0204, a genome-scale metabolic model of Clostridia bacterium UC5.1-1D10 / [Clostridium] sp. CAG:505 / Firmicutes bacterium CAG:466 (metagenomic species pangenome msp_0204). It holds 141 reactions.

Boundary reactions, boundary, both ways: Cl-; Cu2+; Mg; Ca2+; H2O; H2; Fe2+; fe3; L-Alanine; L-Arginine; L-Asparagine; L-Aspartate; L-Cysteine; L-Glutamate; L-Glutamine; L-Histidine; L-Isoleucine; L-Leucine; L-Lysine; L-Methionine; L-Phenylalanine; L-Threonine; L-Tryptophan; L-Tyrosine; L-Valine; Glycine; L-Proline; Mn2+; Co2+; Folate; H+; Zn2+; L-Serine.

Boundary reactions, boundary, enters the system: Sulfate; Nitrite; Phosphate; D-Glucose; Adenosine; AMP; Deoxyadenosine; Deoxycytidine; D-Ribose; Heme; HYXN; Inosine; LACT; L-Arabinose; Maltose; Niacin; Pyridoxal; Riboflavin; Sucrose; Thymidine; Thyminose; Uracil; Uridine; PAN; D-Fructose; D-Mannose; L-Rhamnose; beta D-Galactose; Starch; Melibiose.

Boundary reactions, boundary, leaves the system: NH3; Biomass; Butyrate; D-Lactate; Ethanol; Formate; L-Lactate; Propionate; CO2; Acetate; Succinate; H2S; Acetaldehyde; Choline; Acetoacetate; Formaldehyde; Fumarate; indol; Isovaleric acid.

Boundary reactions, boundary, closed by default: O2; Amylotriose; BIOT; Cytidine; Cytosine; D-Alanine; Deoxyguanosine; Deoxyinosine; Deoxyuridine; D-Serine; Glycerol; GSH; Guanine; Homocysteine; L-Inositol; Ornithine; PPi; XAN; 5'-Deoxyadenosine; BET; Calomide; Cbl; Citrate; Cys-Gly; Dulcose; Glycolaldehyde; Maltohexaose; Methanol; N-Acetyl-D-glucosamine; Putrescine; Sorbitol; Spermidine; Taurine; Thiamin; TRHL; Oxidized glutathione; Adenine; Nicotinamide; 4-Hydroxybenzoate; D-Glutamate; Nitrate; N-Acetyl-D-mannosamine; Siroheme; Menaquinone 7; 2-Demethylmenaquinone 8; Menaquinone 8; Ubiquinone-8; ABEE; Neu5Ac; Nicotinamide ribonucleotide; 1,2-Diacyl-sn-glycerol dioctadecanoyl; Oxalate; D-Mannitol; L-Fucose; Amylose; Melitose; H2O2; NO; Sulfite.